# Borreliella burgdorferi BL206

Carbohydrate-active enzymes of this genome, by CAZy family (locus or protein name [GenBank protein]).
Taxonomy ID: 139
Lineage: cellular organisms; Bacteria; Pseudomonadati; Spirochaetota; Spirochaetia; Spirochaetales; Borreliaceae; Borreliella
Glycoside Hydrolases (GH) in 9 proteins; GlycosylTransferases (GT) in 8 proteins; Carbohydrate Esterases (CE) in 1 proteins; Carbohydrate-Binding Modules (CBM) in 3 proteins

GH3
  ACTWLF_00624 (BglX) [CAP3187841.1]
  ACTWLF_00002 [CAP3152752.1]
GH23
  ACTWLF_00258 (MltE) [CAP3165207.1]
GH63
  ACTWLF_00375 (TreA) [CAP3172811.1]
GH77
  ACTWLF_00162 [CAP3159641.1]
GH170
  ACTWLF_00859 [CAP3201619.1]
GHnc
  ACTWLF_00742 (RlpA) [CAP3194519.1]
  ACTWLF_00716 (MltG) [CAP3192892.1]
  ACTWLF_00528 [CAP3181638.1]
GT2
  ACTWLF_00190 (LapB) [CAP3161197.1]
  ACTWLF_00572 (WcaA) [CAP3184402.1]
GT4
  ACTWLF_00452 (RfaB) [CAP3177360.1]
GT28
  ACTWLF_00774 (MurG) [CAP3196277.1]
GT51
  ACTWLF_00739 (MrcA) [CAP3194391.1]
GT119
  ACTWLF_00726 (RodA) [CAP3193498.1]
  ACTWLF_00301 (FtsW) [CAP3168398.1]
GTnc
  ACTWLF_00671 [CAP3190007.1]
CE9
  ACTWLF_00147 (NagA) [CAP3158697.1]
CBM50
  ACTWLF_00769 (NlpD) [CAP3195956.1]
CBM50+CBM50
  ACTWLF_00261 (LysM) [CAP3165588.1]
CBM50+CBM50+CBM50+CBM50+CBM50
  ACTWLF_00630 (LysM) [CAP3188105.1]